Organism: Streptococcus equinus ATCC 700338. Proteins placed by automatic annotation (unreviewed entries).

Sub-pathway: chorismate from D-erythrose 4-phosphate and phosphoenolpyruvate
Step 1 of 7: 3-deoxy-7-phosphoheptulonate synthase (EC 2.5.1.54). Genes: aroF (HMPREF9319_1694, E0PFS1), aroH (HMPREF9319_1695, E0PFS2)
  D-erythrose 4-phosphate + phosphoenolpyruvate + H2O = 7-phospho-2-dehydro-3-deoxy-D-arabino-heptonate + phosphate [RHEA:14717]
Step 2 of 7: 3-dehydroquinate synthase (EC 4.2.3.4). Genes: aroB (HMPREF9319_1252, E0PEH9)
  7-phospho-2-dehydro-3-deoxy-D-arabino-heptonate = 3-dehydroquinate + phosphate [RHEA:21968]
Step 3 of 7: 3-dehydroquinate dehydratase (EC 4.2.1.10). Genes: aroD (HMPREF9319_1254, E0PEI1)
  3-dehydroquinate = 3-dehydroshikimate + H2O [RHEA:21096]
Step 4 of 7: shikimate dehydrogenase (NADP(+)) (EC 1.1.1.25). Genes: aroE (HMPREF9319_1253, E0PEI0)
  shikimate + NADP(+) = 3-dehydroshikimate + NADPH + H(+) [RHEA:17737]
Step 5 of 7: shikimate kinase (EC 2.7.1.71). Genes: aroK (HMPREF9319_1313, E0PEK1)
  shikimate + ATP = 3-phosphoshikimate + ADP + H(+) [RHEA:13121]
Step 6 of 7: 3-phosphoshikimate 1-carboxyvinyltransferase (EC 2.5.1.19). Genes: aroA (HMPREF9319_1314, E0PEK2)
  3-phosphoshikimate + phosphoenolpyruvate = 5-O-(1-carboxyvinyl)-3-phosphoshikimate + phosphate [RHEA:21256]
Step 7 of 7: chorismate synthase (EC 4.2.3.5). Genes: aroC (HMPREF9319_1251, E0PEH8)
  5-O-(1-carboxyvinyl)-3-phosphoshikimate = chorismate + phosphate [RHEA:21020]

Pathway: chorismate biosynthesis (metabolic intermediate biosynthesis) in Streptococcus equinus ATCC 700338.
